MapMan bin: Protein homeostasis > ubiquitin-proteasome system > ubiquitin-fold protein deconjugation > ubiquitin deconjugation > UBP deubiquitinase activities > deubiquitinase (UBP27)
Species: Beta vulgaris
Database: MapMan bin assignment (PLAZA 5.0)
Identifier: 19.2.3.1.1.12
Parent bin: Protein homeostasis > ubiquitin-proteasome system > ubiquitin-fold protein deconjugation > ubiquitin deconjugation > UBP deubiquitinase activities

Genes assigned to this bin (1):
- EL10Ac6g15232
